Organism: Sulfurifustis variabilis. Proteins placed by automatic annotation (unreviewed entries).

Sub-pathway: protoheme from protoporphyrin-IX
Step 1 of 1: protoporphyrin ferrochelatase (EC 4.98.1.1); coproporphyrin ferrochelatase (EC 4.99.1.9). Genes: hemH (SVA_3864, A0A1C7AG18)
  heme b + 2 H(+) = protoporphyrin IX + Fe(2+) [RHEA:22584]
  Fe-coproporphyrin III + 2 H(+) = coproporphyrin III + Fe(2+) [RHEA:49572]

Not placed at a step:
Other members. Genes: SVA_0499 (A0A1B4V0U2)

Pathway: protoheme biosynthesis (porphyrin-containing compound metabolism) in Sulfurifustis variabilis.
